Organism: Breznakiella homolactica. Proteins placed by automatic annotation (unreviewed entries).

Member: tRNA-guanosine(34) preQ1 transglycosylase (EC 2.4.2.29). Genes: tgt (JFL75_14740, A0A7T7XL30)
  7-aminomethyl-7-carbaguanine + guanosine(34) in tRNA = 7-aminomethyl-7-carbaguanosine(34) in tRNA + guanine [RHEA:24104]
Member: S-adenosylmethionine:tRNA ribosyltransferase-isomerase (EC 2.4.99.17). Genes: queA (JFL75_13850, A0A7T7XKN7)
  7-aminomethyl-7-carbaguanosine(34) in tRNA + S-adenosyl-L-methionine = epoxyqueuosine(34) in tRNA + adenine + L-methionine + 2 H(+) [RHEA:32155]

Pathway: tRNA-queuosine biosynthesis (trna modification) in Breznakiella homolactica.
